AMP biosynthesis via de novo pathway in Cuniculiplasma divulgatum

Class: Purine metabolism. Proteins placed by automatic annotation (unreviewed entries).

Sub-pathway: AMP from IMP
Step 1 of 2: adenylosuccinate synthase (EC 6.3.4.4). Genes: purA (CPM_0212, A0A1R4A563)
  IMP + L-aspartate + GTP = N(6)-(1,2-dicarboxyethyl)-AMP + GDP + phosphate + 2 H(+) [RHEA:15753]
Step 2 of 2: adenylosuccinate lyase (EC 4.3.2.2). Genes: CPM_0879 (A0A1R4A6X9)
  N(6)-(1,2-dicarboxyethyl)-AMP = fumarate + AMP [RHEA:16853]
  (2S)-2-[5-amino-1-(5-phospho-beta-D-ribosyl)imidazole-4-carboxamido]succinate = 5-amino-1-(5-phospho-beta-D-ribosyl)imidazole-4-carboxamide + fumarate [RHEA:23920]
